Photosynthesis > photorespiration > glycolate oxidase
Brassica rapa, MapMan bin assignment (PLAZA 5.0)

Identifier: 1.3.2
Parent bin: Photosynthesis > photorespiration

Genes assigned to this bin (7):
BraA01t00974Z, BraA01t03972Z, BraA01t03973Z, BraA03t13029Z, BraA03t13030Z, BraA03t14205Z, BraA05t22310Z
